IMP biosynthesis via de novo pathway in Limnohabitans parvus II-B4

Class: Purine metabolism. Proteins placed by automatic annotation (unreviewed entries).

Sub-pathway: IMP from 5-formamido-1-(5-phospho-D-ribosyl)imidazole-4-carboxamide
Step 1 of 1: IMP cyclohydrolase (EC 3.5.4.10); phosphoribosylaminoimidazolecarboxamide formyltransferase (EC 2.1.2.3). Genes: purH (B9Z37_08580, A0A315E831)
  IMP + H2O = 5-formamido-1-(5-phospho-D-ribosyl)imidazole-4-carboxamide [RHEA:18445]
  (6R)-10-formyltetrahydrofolate + 5-amino-1-(5-phospho-beta-D-ribosyl)imidazole-4-carboxamide = 5-formamido-1-(5-phospho-D-ribosyl)imidazole-4-carboxamide + (6S)-5,6,7,8-tetrahydrofolate [RHEA:22192]

Sub-pathway: N(1)-(5-phospho-D-ribosyl)glycinamide from 5-phospho-alpha-D-ribose 1-diphosphate
Step 1 of 2: amidophosphoribosyltransferase (EC 2.4.2.14). Genes: purF (B9Z37_02995, A0A315EEH2)
  5-phospho-beta-D-ribosylamine + L-glutamate + diphosphate = 5-phospho-alpha-D-ribose 1-diphosphate + L-glutamine + H2O [RHEA:14905]
Step 2 of 2: phosphoribosylamine--glycine ligase (EC 6.3.4.13). Genes: purD (B9Z37_11850, A0A315E6V5)
  5-phospho-beta-D-ribosylamine + glycine + ATP = N(1)-(5-phospho-beta-D-ribosyl)glycinamide + ADP + phosphate + H(+) [RHEA:17453]

Sub-pathway: N(2)-formyl-N(1)-(5-phospho-D-ribosyl)glycinamide from N(1)-(5-phospho-D-ribosyl)glycinamide (10-formyl THF route)
Step 1 of 1: phosphoribosylglycinamide formyltransferase 1 (EC 2.1.2.2). Genes: purN (B9Z37_09280, A0A315E5T3)
  N(1)-(5-phospho-beta-D-ribosyl)glycinamide + (6R)-10-formyltetrahydrofolate = N(2)-formyl-N(1)-(5-phospho-beta-D-ribosyl)glycinamide + (6S)-5,6,7,8-tetrahydrofolate + H(+) [RHEA:15053]

Sub-pathway: N(2)-formyl-N(1)-(5-phospho-D-ribosyl)glycinamide from N(1)-(5-phospho-D-ribosyl)glycinamide (formate route)
Step 1 of 1: phosphoribosylglycinamide formyltransferase 2 (EC 6.3.1.21). Genes: purT (B9Z37_14130, A0A315E3Q6)
  N(1)-(5-phospho-beta-D-ribosyl)glycinamide + formate + ATP = N(2)-formyl-N(1)-(5-phospho-beta-D-ribosyl)glycinamide + ADP + phosphate + H(+) [RHEA:24829]

Sub-pathway: 5-amino-1-(5-phospho-D-ribosyl)imidazole from N(2)-formyl-N(1)-(5-phospho-D-ribosyl)glycinamide
Step 1 of 2: phosphoribosylformylglycinamidine synthase (EC 6.3.5.3). Genes: B9Z37_00005 (A0A315EDS3)
  N(2)-formyl-N(1)-(5-phospho-beta-D-ribosyl)glycinamide + L-glutamine + ATP + H2O = 2-formamido-N(1)-(5-O-phospho-beta-D-ribosyl)acetamidine + L-glutamate + ADP + phosphate + H(+) [RHEA:17129]
Step 2 of 2: phosphoribosylformylglycinamidine cyclo-ligase (EC 6.3.3.1). Genes: purM (B9Z37_09895, A0A315E622)
  2-formamido-N(1)-(5-O-phospho-beta-D-ribosyl)acetamidine + ATP = 5-amino-1-(5-phospho-beta-D-ribosyl)imidazole + ADP + phosphate + H(+) [RHEA:23032]

Sub-pathway: 5-amino-1-(5-phospho-D-ribosyl)imidazole-4-carboxylate from 5-amino-1-(5-phospho-D-ribosyl)imidazole (N5-CAIR route)
Step 1 of 2: 5-(carboxyamino)imidazole ribonucleotide synthase (EC 6.3.4.18). Genes: purK (B9Z37_08010, A0A315ECY4)
  5-amino-1-(5-phospho-beta-D-ribosyl)imidazole + hydrogencarbonate + ATP = 5-carboxyamino-1-(5-phospho-D-ribosyl)imidazole + ADP + phosphate + 2 H(+) [RHEA:19317]
Step 2 of 2: 5-(carboxyamino)imidazole ribonucleotide mutase (EC 5.4.99.18). Genes: purE (B9Z37_08005, A0A315EF57)
  5-carboxyamino-1-(5-phospho-D-ribosyl)imidazole + H(+) = 5-amino-1-(5-phospho-D-ribosyl)imidazole-4-carboxylate [RHEA:13193]

Sub-pathway: 5-amino-1-(5-phospho-D-ribosyl)imidazole-4-carboxamide from 5-amino-1-(5-phospho-D-ribosyl)imidazole-4-carboxylate
Step 1 of 2: phosphoribosylaminoimidazolesuccinocarboxamide synthase (EC 6.3.2.6). Genes: purC (B9Z37_07985, A0A315E931)
  5-amino-1-(5-phospho-D-ribosyl)imidazole-4-carboxylate + L-aspartate + ATP = (2S)-2-[5-amino-1-(5-phospho-beta-D-ribosyl)imidazole-4-carboxamido]succinate + ADP + phosphate + 2 H(+) [RHEA:22628]
Step 2 of 2: adenylosuccinate lyase (EC 4.3.2.2). Genes: B9Z37_07260 (A0A315E8S3)
  (2S)-2-[5-amino-1-(5-phospho-beta-D-ribosyl)imidazole-4-carboxamido]succinate = 5-amino-1-(5-phospho-beta-D-ribosyl)imidazole-4-carboxamide + fumarate [RHEA:23920]
  N(6)-(1,2-dicarboxyethyl)-AMP = fumarate + AMP [RHEA:16853]

Sub-pathway: formate from 10-formyl-5,6,7,8-tetrahydrofolate
Step 1 of 1: formyltetrahydrofolate deformylase (EC 3.5.1.10). Genes: purU (B9Z37_06080, A0A315EAL5)
  (6R)-10-formyltetrahydrofolate + H2O = (6S)-5,6,7,8-tetrahydrofolate + formate + H(+) [RHEA:19833]
